One subsystem of 755172.32 (emmamglass/ProbioticsAndWomensHealth), a genome-scale metabolic model of Aedoeadaptatus coxii: 7 reactions and 11 genes.
The model file names no subsystems; reactions are grouped by the subsystem or pathway that their identifiers have in BiGG, VMH, KEGG or MetaCyc, so a group may be only a fragment of its pathway.
The model names genes by KEGG entries, such as sufl:FIL70_14010. These are probably homologs, not this organism's own genes.

1. 2-Aminomuconate Aminohydrolase, EC 3.5.99.5
   o-Aminomuconate + H2O -> 4-Oxalocrotonate + NH3  (cytosol)
   Genes: sufl:FIL70_14010

2. Hydorogen-peroxide:hydrogen-peroxide oxidoreductase, EC 1.11.1.21, 1.11.1.6
   2 3-Hydroxyanthranilate + 4 O2 -> 2 O2- + Cinnavalininate + 2 H2O2 + 2 H+  (cytosol)
   Genes: rsa:RSal33209_0845

3. Indole Acetamide Hydrolase, EC 3.5.1.4
   Indole-3-acetamide + H2O -> Indoleacetate + NH3  (cytosol)
   Genes: paen:P40081_08400 or paef:R50345_07360 or lagg:B0E33_10030 or pbd:PBOR_08505 or pbd:PBOR_08270 or vei:Veis_0353 or pjd:Pjdr2_0528 or paee:R70331_07235

4. Arylformamidase, EC 3.5.1.9
   N-Formylkynurenine + H2O <-> L-Kynurenine + Formate + H+  (cytosol)
   Genes: smu:SMU_1172c

5. Aryl-formylamine amidohydrolase, EC 3.5.1.9
   5-Hydroxy-N-formylkynurenine + H2O <-> 5-Hydroxykynurenine + Formate + H+  (cytosol)
   Genes: smu:SMU_1172c

6. N-Formylanthranilate amidohydrolase, EC 3.5.1.9
   Formylanthranilate + H2O <-> Formate + H+ + Anthranilate  (cytosol)
   Genes: smu:SMU_1172c

7. 2-Oxoadipate Dehydrogenase Complex, EC 1.2.4.2, 1.8.1.4, 2.3.1.61
   NAD + CoA + 2-Oxoadipate <-> Glutaryl-CoA + NADH + CO2  (cytosol)

Genes: sufl:FIL70_14010, rsa:RSal33209_0845, paen:P40081_08400, paef:R50345_07360, lagg:B0E33_10030, pbd:PBOR_08505, pbd:PBOR_08270, vei:Veis_0353, pjd:Pjdr2_0528, paee:R70331_07235, smu:SMU_1172c

Subsystem: Tryptophan metabolism